Carbon fixation pathways in prokaryotes - Mycolicibacterium gilvum PYR-GCK
KEGG pathway mgi00720
Organism: Mycolicibacterium gilvum PYR-GCK (Prokaryotes > Bacteria > Actinomycetota > Mycolicibacterium)
Derived from the reference map by orthology, which does not show that the pathway is active here.
Class: Metabolism > Energy metabolism

Phosphate acetyltransferase-acetate kinase pathway, acetyl-CoA => acetate (module M00579, complete in this genome)
Step 1: Acetyl-CoA <=> Acetyl phosphate. Acetyl-CoA + Orthophosphate <=> CoA + Acetyl phosphate (R00230, EC 2.3.1.8). Catalysed by phosphate acetyltransferase: Mflv_0205.
Step 2: Acetyl phosphate <=> Acetate. ATP + Acetate <=> ADP + Acetyl phosphate (R00315, EC 2.7.2.1). Catalysed by acetate kinase: Mflv_0204.

Reductive citrate cycle (Arnon-Buchanan cycle) (module M00173, partly present)
Step 1: Acetyl-CoA => Pyruvate. 2 Reduced ferredoxin + Acetyl-CoA + CO2 + 2 H+ <=> 2 Oxidized ferredoxin + Pyruvate + CoA (R01196, EC 1.2.7.11). Catalysed by 2-oxoglutarate/2-oxoacid ferredoxin oxidoreductase subunit alpha: Mflv_2616; 2-oxoglutarate/2-oxoacid ferredoxin oxidoreductase subunit beta: Mflv_2617.
Step 2: Pyruvate => Phosphoenolpyruvate. ATP + Pyruvate + H2O <=> AMP + Phosphoenolpyruvate + Orthophosphate (R00199, EC 2.7.9.2). Catalysed by pyruvate, water dikinase: Mflv_4990.
Step 3: Phosphoenolpyruvate => Oxaloacetate. Orthophosphate + Oxaloacetate <=> H2O + Phosphoenolpyruvate + CO2 (R00345, EC 4.1.1.31). Catalysed by phosphoenolpyruvate carboxylase: Mflv_3706.
* Alternative to steps 2-3: Pyruvate => Oxaloacetate. ATP + Pyruvate + HCO3- <=> ADP + Orthophosphate + Oxaloacetate (R00344, EC 6.4.1.1). Catalysed by pyruvate carboxylase: Mflv_4198.
Step 4: Oxaloacetate => (S)-Malate. (S)-Malate + NAD+ <=> Oxaloacetate + NADH + H+ (R00342, EC 1.1.1.37). Catalysed by malate dehydrogenase: Mflv_3339.
Step 5: (S)-Malate <=> Fumarate. (S)-Malate <=> Fumarate + H2O (R01082, EC 4.2.1.2). Catalysed by fumarate hydratase, class II: Mflv_2065.
Step 6: Fumarate <=> Succinate. Quinone + Succinate <=> Hydroquinone + Fumarate (R02164, EC 1.3.5.1). Catalysed by succinate dehydrogenase flavoprotein subunit: Mflv_0394, Mflv_0571, Mflv_0669, Mflv_4846; succinate dehydrogenase iron-sulfur subunit: Mflv_0395, Mflv_4847; succinate dehydrogenase cytochrome b subunit: Mflv_4844; succinate dehydrogenase membrane anchor subunit: Mflv_4845.
Step 7: Succinate => Succinyl-CoA. ATP + Succinate + CoA <=> ADP + Orthophosphate + Succinyl-CoA (R00405, EC 6.2.1.5). Catalysed by succinyl-CoA synthetase alpha subunit: Mflv_1866; succinyl-CoA synthetase beta subunit: Mflv_1865.
Step 8: Succinyl-CoA => 2-Oxoglutarate. 2 Reduced ferredoxin + Succinyl-CoA + CO2 + 2 H+ <=> 2 Oxidized ferredoxin + 2-Oxoglutarate + CoA (R01197, EC 1.2.7.11, 1.2.7.3). Catalysed by 2-oxoglutarate/2-oxoacid ferredoxin oxidoreductase subunit alpha: Mflv_2616; 2-oxoglutarate/2-oxoacid ferredoxin oxidoreductase subunit beta: Mflv_2617.
Step 9: 2-Oxoglutarate => Isocitrate. Isocitrate + NADP+ <=> 2-Oxoglutarate + CO2 + NADPH + H+ (R00267, EC 1.1.1.42). Catalysed by isocitrate dehydrogenase: Mflv_3455.
Step 10: Isocitrate => cis-Aconitate. Isocitrate <=> cis-Aconitate + H2O (R01900, EC 4.2.1.3). Catalysed by aconitate hydratase: Mflv_3665.
Step 11: cis-Aconitate => Citrate. Citrate <=> cis-Aconitate + H2O (R01325, EC 4.2.1.3). Catalysed by aconitate hydratase: Mflv_3665.
Step 12: Citrate => (3S)-Citryl-CoA. Reaction R01322. No gene is listed for this step.
Step 13: (3S)-Citryl-CoA => Oxaloacetate + Acetyl-CoA. Reaction R00354. No gene is listed for this step.

Further reactions
* Acetyl-CoA => Malonyl-CoA. ATP + Acetyl-CoA + HCO3- <=> ADP + Orthophosphate + Malonyl-CoA (R00742, EC 6.4.1.2). Catalysed by acetyl-CoA carboxylase biotin carboxyl carrier protein: Mflv_4687.
* (S)-Methylmalonyl-CoA => (R)-Methylmalonyl-CoA. (R)-Methylmalonyl-CoA <=> (S)-Methylmalonyl-CoA (R02765, EC 5.1.99.1). Catalysed by methylmalonyl-CoA/ethylmalonyl-CoA epimerase: Mflv_2339.
* (R)-Methylmalonyl-CoA <=> Succinyl-CoA (R00833, EC 5.4.99.2). Catalysed by methylmalonyl-CoA mutase: Mflv_3649, Mflv_3650; methylmalonyl-CoA mutase, N-terminal domain: Mflv_2387; methylmalonyl-CoA mutase, C-terminal domain: Mflv_2388.
* 2-Methylfumaryl-CoA <=> 3-Methylfumaryl-CoA (R09283, EC 5.4.1.3). Catalysed by 2-methylfumaryl-CoA isomerase: Mflv_4144.
* 3-Methylfumaryl-CoA => (3S)-Citramalyl-CoA. 3-Methylfumaryl-CoA + H2O <=> (3S)-Citramalyl-CoA (R09282, EC 4.2.1.153). Catalysed by 3-methylfumaryl-CoA hydratase: Mflv_0552, Mflv_0634.
* Acetoacetyl-CoA => Acetyl-CoA. 2 Acetyl-CoA <=> CoA + Acetoacetyl-CoA (R00238, EC 2.3.1.16, 2.3.1.9). Catalysed by acetyl-CoA C-acetyltransferase: Mflv_0411, Mflv_1347, Mflv_1536, Mflv_1691, Mflv_1808, Mflv_1869, Mflv_2040, Mflv_2340, Mflv_2505, Mflv_3340, Mflv_4356, Mflv_4368, Mflv_4625.
* 10-Formyltetrahydrofolate => 5,10-Methenyltetrahydrofolate. 5,10-Methenyltetrahydrofolate + H2O <=> 10-Formyltetrahydrofolate + H+ (R01655, EC 3.5.4.9). Catalysed by methylenetetrahydrofolate dehydrogenase (NADP+) / methenyltetrahydrofolate cyclohydrolase: Mflv_4879.
* 5,10-Methenyltetrahydrofolate => 5,10-Methylenetetrahydrofolate. 5,10-Methylenetetrahydrofolate + NADP+ <=> 5,10-Methenyltetrahydrofolate + NADPH (R01220, EC 1.5.1.5). Catalysed by methylenetetrahydrofolate dehydrogenase (NADP+) / methenyltetrahydrofolate cyclohydrolase: Mflv_4879.
* Acetate => Acetyl-CoA. ATP + Acetate + CoA <=> AMP + Diphosphate + Acetyl-CoA (R00235, EC 6.2.1.1). Catalysed by acetyl-CoA synthetase: Mflv_1380, Mflv_4866, Mflv_4983.

Modules complete in this genome
* Phosphate acetyltransferase-acetate kinase pathway, acetyl-CoA => acetate (M00579)
